Nucleotide metabolism > pyrimidines > catabolism > alanine aminotransferase (PYD4)
Coffea canephora, MapMan bin assignment (PLAZA 5.0)

Identifier: 6.2.4.6
Parent bin: Nucleotide metabolism > pyrimidines > catabolism

Genes assigned to this bin (2):
- Cc01_g15030
- Cc07_g15820
